One subsystem of EMBL GEMs Fangia hongkongensis FSC776 DSM 21703, a genome-scale metabolic model of Fangia hongkongensis FSC776 DSM 21703: 22 reactions and 7 genes.
The model file names no subsystems; reactions are grouped by the subsystem or pathway that their identifiers have in BiGG, VMH, KEGG or MetaCyc, so a group may be only a fragment of its pathway.

- 3-Methylbutanoic acid [extracellular space] ⇌ 3-Methylbutanoic acid [periplasm]. 3-methylbutanoic acid transport via diffusion (extracellular to periplasm), encoded by WP_018300465.1.
- Arsenate [extracellular space] ⇌ Arsenate [periplasm]. Arsenate transporter (extracellular to periplasm), encoded by WP_018300465.1.
- Benzoate [extracellular space] ⇌ Benzoate [periplasm]. Benzoate transport via diffusion (extracellular to periplasm), encoded by WP_018300465.1.
- Deoxyadenosine [extracellular space] ⇌ Deoxyadenosine [periplasm]. Deoxyadenosine transport via diffusion (extracellular to periplasm), no gene assigned.
- Deoxycytidine [extracellular space] ⇌ Deoxycytidine [periplasm]. Deoxycytidine transport via diffusion (extracellular to periplasm), no gene assigned.
- Dodecanoate (n-C12:0) [extracellular space] → Dodecanoate (n-C12:0) [periplasm]. Fatty acid (dodecanoate) transport via facilitated irreversible diffusion (extracellular to periplasm), encoded by WP_026196562.1.
- Deoxyuridine [extracellular space] ⇌ Deoxyuridine [periplasm]. Deoxyuridine transport via diffusion (extracellular to periplasm), no gene assigned.
- Fe-enterobactin [extracellular space] + H+ [periplasm] → H+ [cytosol] + Fe-enterobactin [periplasm]. Fe-enterobactin transport via ton system (extracellular), no gene assigned.
- Guanine [extracellular space] ⇌ Guanine [periplasm]. Guanine transport via diffusion (extracellular to periplasm), encoded by WP_018300465.1.
- Hexadecanoate (n-C16:0) [extracellular space] → Hexadecanoate (n-C16:0) [periplasm]. Hexadecanoate transport via facilitated irreversible diffusion (extracellular to periplasm), encoded by WP_026196562.1.
- Hexadecenoate (n-C16:1) [extracellular space] → Hexadecenoate (n-C16:1) [periplasm]. Hexadecenoate transport via facilitated irreversible diffusion (extracellular to periplasm), encoded by WP_026196562.1.
- 4-Hydroxyphenylacetate [extracellular space] ⇌ 4-Hydroxyphenylacetate [periplasm]. 4-hydroxyphenylacetate transport via diffusion (extracellular to periplasm), encoded by WP_018300797.1.
- KDO(2)-lipid IV(A) [periplasm] → KDO(2)-lipid IV(A) [extracellular space]. KDO(2)-lipid IV A transport via vector (periplasm to extracellular), no gene assigned.
- Octadecanoate (n-C18:0) [extracellular space] → Octadecanoate (n-C18:0) [periplasm]. Octadecanoate transport via facilitated irreversible diffusion (extracellular to periplasm), encoded by WP_026196562.1.
- Octadecenoate (n-C18:1) [extracellular space] → Octadecenoate (n-C18:1) [periplasm]. Octadecenoate (n-C18:1) transport via facilitated irreversible diffusion (extracellular to periplasm), encoded by WP_026196562.1.
- Toluene [extracellular space] ⇌ Toluene [periplasm]. Toluene  outer membrane porin transport, encoded by WP_018300465.1.
- Tetradecanoate (n-C14:0) [extracellular space] → Tetradecanoate (n-C14:0) [periplasm]. Tetradecanoate transport via facilitated irreversible diffusion (extracellular to periplasm), encoded by WP_026196562.1.
- Tetradecenoate (n-C14:1) [extracellular space] → Tetradecenoate (n-C14:1) [periplasm]. Tetradecenoate transport via facilitated irreversible diffusion (extracellular to periplasm), encoded by WP_026196562.1.
- Novobiocin [extracellular space] ⇌ Novobiocin [periplasm]. Novobiocin transport via diffusion (extracellular to periplasm), spontaneous (no gene).
- H+ [periplasm] + Novobiocin [periplasm] → H+ [cytosol] + Novobiocin [extracellular space]. Novobiocin transport via TolC system, encoded by (WP_018299393.1 and WP_018299506.1 and WP_018300359.1) or (WP_018299393.1 and WP_018300359.1 and WP_018300613.1).
- Rifampin [extracellular space] ⇌ Rifampin [periplasm]. Rifampin transport via diffusion (extracellular to periplasm), spontaneous (no gene).
- H+ [periplasm] + Rifampin [periplasm] → H+ [cytosol] + Rifampin [extracellular space]. Rifampin transport via TolC system, encoded by (WP_018299393.1 and WP_018299506.1 and WP_018300359.1) or (WP_018299393.1 and WP_018300359.1 and WP_018300613.1).

Subsystem: Transport, Outer Membrane